Tetrahydrofolate interconversion in Shimia abyssi

Class: One-carbon metabolism. Proteins placed by automatic annotation (unreviewed entries).

Member: glycine hydroxymethyltransferase (EC 2.1.2.1); D-alanine 2-hydroxymethyltransferase (EC 2.1.2.7). Genes: glyA (CLV88_12410, A0A2P8F1V3), glyA (CLV88_101564, A0A2P8FKC0)
  (6R)-5,10-methylene-5,6,7,8-tetrahydrofolate + glycine + H2O = (6S)-5,6,7,8-tetrahydrofolate + L-serine [RHEA:15481]
  (6R)-5,10-methylene-5,6,7,8-tetrahydrofolate + D-alanine + H2O = 2-methylserine + (6S)-5,6,7,8-tetrahydrofolate [RHEA:10064]
Member: methylenetetrahydrofolate reductase (NADH) (EC 1.5.1.54); methylenetetrahydrofolate reductase [NAD(P)H] (EC 1.5.1.20). Genes: CLV88_104137 (A0A2P8FED7)
  (6S)-5-methyl-5,6,7,8-tetrahydrofolate + NAD(+) = (6R)-5,10-methylene-5,6,7,8-tetrahydrofolate + NADH + H(+) [RHEA:19821]
Member: formate--tetrahydrofolate ligase (EC 6.3.4.3). Genes: fhs (CLV88_10417, A0A2P8FE09)
  (6S)-5,6,7,8-tetrahydrofolate + formate + ATP = (6R)-10-formyltetrahydrofolate + ADP + phosphate [RHEA:20221]
Member: methenyltetrahydrofolate cyclohydrolase (EC 3.5.4.9); methylenetetrahydrofolate dehydrogenase (NADP(+)) (EC 1.5.1.5). Genes: folD (CLV88_10415, A0A2P8FE21)
  (6R)-5,10-methenyltetrahydrofolate + H2O = (6R)-10-formyltetrahydrofolate + H(+) [RHEA:23700]
  (6R)-5,10-methylene-5,6,7,8-tetrahydrofolate + NADP(+) = (6R)-5,10-methenyltetrahydrofolate + NADPH [RHEA:22812]
